A KEGG organism pathway
Organism: Herbiconiux sp. L3-i23 (Prokaryotes > Bacteria > Actinomycetota > Herbiconiux)
Genes are placed on KEGG's reference pathway by orthology. The organism may not use every step.

## Genes
- mfd (L3i23_23850): transcription-repair-coupling factor [K03723; EC 5.6.2.4]
- uvrA_2 (L3i23_15130): UvrABC system protein A [K03701]
- uvrB (L3i23_15150): UvrABC system protein B [K03702]
- uvrC (L3i23_15120): UvrABC system protein C [K03703]
- L3i23_22230: hypothetical protein [K03657; EC 5.6.2.4]
- L3i23_22260: ATP-dependent DNA helicase [K03657; EC 5.6.2.4]
- L3i23_25810: DNA helicase [K03657; EC 5.6.2.4]
- polA (L3i23_15270): DNA polymerase I [K02335; EC 2.7.7.7]
- ligA1 (L3i23_07190): DNA ligase 1 [K01972; EC 6.5.1.2]

Name of this pathway: Nucleotide excision repair - Herbiconiux sp. L3-i23
KEGG pathway heh03420
Class: Genetic Information Processing > Replication and repair

Nucleotide excision repair (NER) is a mechanism to recognize and repair bulky DNA damage caused by compounds, environmental carcinogens, and exposure to UV-light. In humans hereditary defects in the NER pathway are linked to at least three diseases: xeroderma pigmentosum (XP), Cockayne syndrome (CS), and trichothiodystrophy (TTD). The repair of damaged DNA involves at least 30 polypeptides within two different sub-pathways of NER known as transcription-coupled repair (TCR-NER) and global genome repair (GGR-NER). TCR refers to the expedited repair of lesions located in the actively transcribed strand of genes by RNA polymerase II (RNAP II). In GGR-NER the first step of damage recognition involves XPC-hHR23B complex together with XPE complex (in prokaryotes, uvrAB complex). The following steps of GGR-NER and TCR-NER are similar.
